EMBL GEMs Streptomyces caatingaensis CMAA 1322: Starch and sucrose metabolism
Organism: Streptomyces caatingaensis CMAA 1322
3 reactions and 3 genes.
The model file names no subsystems; reactions are grouped by the subsystem or pathway that their identifiers have in BiGG, VMH, KEGG or MetaCyc, so a group may be only a fragment of its pathway.

- H2O + Cellobiose → 2 D-Glucose in the cytosol. Beta-glucosidase (EC 3.2.1.74), encoded by WP_078871510.1.
- H2O + Maltose → 2 D-Glucose in the cytosol. Alpha glucosidase (EC 3.2.1.20), encoded by WP_049715579.1.
- Maltose + Phosphate → D-Glucose + Beta D Glucose 1 phosphate in the cytosol. Maltose phosphorylase (EC 2.4.1.8), encoded by WP_049717867.1.